Adenosylcobalamin biosynthesis in Actinomycetospora cinnamomea

Class: Cofactor biosynthesis. Proteins placed by automatic annotation (unreviewed entries).

Sub-pathway: cob(II)yrinate a,c-diamide from precorrin-2 (aerobic route)
Step 9 of 10: hydrogenobyrinic acid a,c-diamide synthase (glutamine-hydrolyzing) (EC 6.3.5.9). Genes: cobB (C8D89_101314, A0A2U1FQM4)
  hydrogenobyrinate + 2 L-glutamine + 2 ATP + 2 H2O = hydrogenobyrinate a,c-diamide + 2 L-glutamate + 2 ADP + 2 phosphate + 2 H(+) [RHEA:12544]

Sub-pathway: adenosylcobalamin from cob(II)yrinate a,c-diamide
Step 2 of 7: corrinoid adenosyltransferase (EC 2.5.1.17). Genes: C8D89_101590 (A0A2U1FRC5)
  2 cob(II)yrinate a,c diamide + reduced [electron-transfer flavoprotein] + 2 ATP = 2 adenosylcob(III)yrinate a,c-diamide + 2 triphosphate + oxidized [electron-transfer flavoprotein] + 3 H(+) [RHEA:11528]
  2 cob(II)alamin + reduced [electron-transfer flavoprotein] + 2 ATP = 2 adenosylcob(III)alamin + 2 triphosphate + oxidized [electron-transfer flavoprotein] + 3 H(+) [RHEA:28671]
Step 5 of 7: adenosylcobinamide-phosphate guanylyltransferase (EC 2.7.7.62); adenosylcobinamide kinase (EC 2.7.1.156). Genes: C8D89_107136 (A0A2U1F9X9)
  adenosylcob(III)inamide phosphate + GTP + H(+) = adenosylcob(III)inamide-GDP + diphosphate [RHEA:22712]
  adenosylcob(III)inamide + GTP = adenosylcob(III)inamide phosphate + GDP + H(+) [RHEA:15765]
  adenosylcob(III)inamide + ATP = adenosylcob(III)inamide phosphate + ADP + H(+) [RHEA:15769]
Step 7 of 7: adenosylcobinamide-GDP ribazoletransferase (EC 2.7.8.26). Genes: cobS (C8D89_107138, A0A2U1F9Y1)
  alpha-ribazole 5'-phosphate + adenosylcob(III)inamide-GDP = adenosylcob(III)alamin 5'-phosphate + GMP + H(+) [RHEA:23560]
  alpha-ribazole + adenosylcob(III)inamide-GDP = adenosylcob(III)alamin + GMP + H(+) [RHEA:16049]

Not placed at a step:
Other members. Genes: C8D89_13225 (A0A2U1E8A0), C8D89_13218 (A0A2U1E8A2), C8D89_13217 (A0A2U1E8A6), C8D89_13224 (A0A2U1E8B3), C8D89_13216 (A0A2U1E8G6), cbiM (C8D89_12742, A0A2U1EAD2), cbiN (C8D89_12741, A0A2U1EAD8), cobD (C8D89_107234, A0A2U1FAS0), cobQ (C8D89_101328, A0A2U1FQJ0)
